Organism: Olsenella uli DSM 7084, genome GCF_000143845.1 (Actinomycetota); 2 of 8 orthologous groups of one pathway present.

- CysE, Serine acetyltransferase (COG1045; EC 2.3.1.30): OLSU_RS05900 (WP_013252038.1, 223 aa)
- CysK, Cysteine synthase (COG0031; EC 2.5.1.47): OLSU_RS05905 (WP_013252039.1, 303 aa)
Not found in this genome: CysN (COG2895), MET3 (COG2046), CysC (COG0529), CysH (COG0175), CysJ (COG0369), CysI (COG0155)

Pathway or system: Cysteine biosynthesis.
